Pathway: Pantothenate and CoA biosynthesis - Vibrio metoecus
KEGG pathway vmt00770
Organism: Vibrio metoecus (Prokaryotes > Bacteria > other Gammaproteobacteria > Vibrio)
Genes are placed on KEGG's reference pathway by orthology. The organism may not use every step.
Class: Metabolism > Metabolism of cofactors and vitamins

## Coenzyme A biosynthesis, pantothenate => CoA (module M00120, complete in this genome)
1. Pantothenate => D-4'-Phosphopantothenate. ATP + Pantothenate <=> ADP + D-4'-Phosphopantothenate (R03018, EC 2.7.1.33). Catalysed by type I pantothenate kinase: coaA (QYQ96_12300).
2. D-4'-Phosphopantothenate => (R)-4'-Phosphopantothenoyl-L-cysteine. CTP + D-4'-Phosphopantothenate + L-Cysteine <=> CMP + Diphosphate + (R)-4'-Phosphopantothenoyl-L-cysteine (R04231, EC 6.3.2.5). Catalysed by phosphopantothenoylcysteine decarboxylase / phosphopantothenate---cysteine ligase: coaBC (QYQ96_12755).
3. (R)-4'-Phosphopantothenoyl-L-cysteine => Pantetheine 4'-phosphate. (R)-4'-Phosphopantothenoyl-L-cysteine <=> Pantetheine 4'-phosphate + CO2 (R03269, EC 4.1.1.36). Catalysed by phosphopantothenoylcysteine decarboxylase / phosphopantothenate---cysteine ligase: coaBC.
4. Pantetheine 4'-phosphate <=> Dephospho-CoA. ATP + Pantetheine 4'-phosphate <=> Diphosphate + Dephospho-CoA (R03035, EC 2.7.7.3). Catalysed by pantetheine-phosphate adenylyltransferase: coaD (QYQ96_12720).
5. Dephospho-CoA => CoA. ATP + Dephospho-CoA <=> ADP + CoA (R00130, EC 2.7.1.24). Catalysed by dephospho-CoA kinase: coaE (QYQ96_02345).

## Pantothenate biosynthesis, valine/L-aspartate => pantothenate (module M00119, partly present)
1. L-Valine <=> 3-Methyl-2-oxobutanoic acid. L-Valine + 2-Oxoglutarate <=> 3-Methyl-2-oxobutanoic acid + L-Glutamate (R01214, EC 2.6.1.42). Catalysed by branched-chain amino acid aminotransferase: ilvE (QYQ96_00090).
2. 3-Methyl-2-oxobutanoic acid => 2-Dehydropantoate. 5,10-Methylenetetrahydrofolate + 3-Methyl-2-oxobutanoic acid + H2O <=> Tetrahydrofolate + 2-Dehydropantoate (R01226, EC 2.1.2.11). Catalysed by 3-methyl-2-oxobutanoate hydroxymethyltransferase: panB (QYQ96_10895).
3. 2-Dehydropantoate <=> (R)-Pantoate. (R)-Pantoate + NADP+ <=> 2-Dehydropantoate + NADPH + H+ (R02472, EC 1.1.1.169). Catalysed by 2-dehydropantoate 2-reductase: panE (QYQ96_02870).
4. New starting compound: L-Aspartate => beta-Alanine. L-Aspartate <=> beta-Alanine + CO2 (R00489, EC 4.1.1.11). Catalysed by aspartate 1-decarboxylase: panP (QYQ96_08155).
5. (R)-Pantoate + beta-Alanine => Pantothenate. ATP + (R)-Pantoate + beta-Alanine <=> AMP + Diphosphate + Pantothenate (R02473, EC 6.3.2.1). Catalysed by pantoate--beta-alanine ligase: panC (QYQ96_10900).

## Further reactions
- Pantetheine 4'-phosphate <=> Dephospho-CoA. Dephospho-CoA + H2O <=> Pantetheine 4'-phosphate + AMP (R03036, EC 3.6.1.9). Catalysed by nucleoside triphosphate diphosphatase: mazG (QYQ96_02235).
- CoA + Apo-[acyl-carrier protein] => Acyl-carrier protein + Adenosine 3',5'-bisphosphate. CoA + Apo-[acyl-carrier protein] <=> Adenosine 3',5'-bisphosphate + Acyl-carrier protein (R01625, EC 2.7.8.7). Catalysed by holo-[acyl-carrier protein] synthase: acpS (QYQ96_02200).
- Acyl-carrier protein => Pantetheine 4'-phosphate + Apo-[acyl-carrier protein]. Acyl-carrier protein + H2O <=> Pantetheine 4'-phosphate + Apo-[acyl-carrier protein] (R01623, EC 3.1.4.14). Catalysed by acyl carrier protein phosphodiesterase: QYQ96_13530.
- Pyruvate => (S)-2-Acetolactate. (S)-2-Acetolactate + CO2 <=> 2 Pyruvate (R00226, EC 2.2.1.6). Catalysed by acetolactate synthase I/II/III large subunit: ilvG (QYQ96_00100), QYQ96_02075; acetolactate synthase I/III small subunit: ilvN (QYQ96_02080); acetolactate synthase II small subunit: ilvM (QYQ96_00095).
- (S)-2-Acetolactate => (R)-2,3-Dihydroxy-3-methylbutanoate. (R)-2,3-Dihydroxy-3-methylbutanoate + NADP+ <=> (S)-2-Acetolactate + NADPH + H+ (R04439, EC 1.1.1.86). Catalysed by ketol-acid reductoisomerase: ilvC (QYQ96_12975).
- (R)-2,3-Dihydroxy-3-methylbutanoate => 3-Methyl-2-oxobutanoic acid. (R)-2,3-Dihydroxy-3-methylbutanoate <=> 3-Methyl-2-oxobutanoic acid + H2O (R04441, EC 4.2.1.9). Catalysed by dihydroxy-acid dehydratase: ilvD (QYQ96_00085).
- Pantetheine => Pantetheine 4'-phosphate. ATP + Pantetheine <=> ADP + Pantetheine 4'-phosphate (R02971, EC 2.7.1.33). Catalysed by type I pantothenate kinase: coaA.
- N-((R)-Pantothenoyl)-L-cysteine => (R)-4'-Phosphopantothenoyl-L-cysteine. ATP + N-((R)-Pantothenoyl)-L-cysteine <=> ADP + (R)-4'-Phosphopantothenoyl-L-cysteine (R04391, EC 2.7.1.33). Catalysed by type I pantothenate kinase: coaA.

## Compounds on the reference map, across all species
CoA; Pyruvate; L-Aspartate; Adenosine 3',5'-bisphosphate; L-Cysteine; beta-Alanine; Uracil; 3-Methyl-2-oxobutanoic acid; L-Valine; Acyl-carrier protein; 5,6-Dihydrouracil; (R)-Pantoate; Spermine; Pantetheine; Pantothenate; Dephospho-CoA; 2-Dehydropantoate; (R)-4-Dehydropantoate; (R)-3,3-Dimethylmalate; Pantetheine 4'-phosphate; 3-Ureidopropionate; D-4'-Phosphopantothenate; Apo-[acyl-carrier protein]; N-((R)-Pantothenoyl)-L-cysteine; (R)-2,3-Dihydroxy-3-methylbutanoate; (R)-4'-Phosphopantothenoyl-L-cysteine; 3-Aminopropanal; Pantothenol; (S)-2-Acetolactate; (R)-4-Phosphopantoate

## Modules complete in this genome
- Valine/isoleucine biosynthesis, pyruvate => valine / 2-oxobutanoate => isoleucine (M00019)
- Coenzyme A biosynthesis, pantothenate => CoA (M00120)

## Related pathways
- Glycolysis / Gluconeogenesis; Pyrimidine metabolism; Alanine, aspartate and glutamate metabolism; Cysteine and methionine metabolism; Arginine and proline metabolism; beta-Alanine metabolism; Propanoate metabolism
